# Streptomycin biosynthesis - Pseudomonas sp. StFLB209
KEGG pathway pses00521
Organism: Pseudomonas sp. StFLB209 (Prokaryotes > Bacteria > other Gammaproteobacteria > Pseudomonas)
Derived from the reference map by orthology, which does not show that the pathway is active here.
Class: Metabolism > Biosynthesis of other secondary metabolites

[dTDP-L-Rha biosynthesis, Glc-1P => dTDP-L-Rha (module M00793, complete in this genome)]
1. D-Glucose 1-phosphate => dTDP-glucose. dTTP + D-Glucose 1-phosphate <=> Diphosphate + dTDP-glucose (R02328, EC 2.7.7.24). Catalysed by glucose-1-phosphate thymidylyltransferase: rfbA1 (PSCI_1939).
2. dTDP-glucose => dTDP-4-oxo-6-deoxy-D-glucose. dTDP-glucose <=> dTDP-4-oxo-6-deoxy-D-glucose + H2O (R06513, EC 4.2.1.46). Catalysed by dTDP-glucose 4,6-dehydratase: PSCI_1940.
3. dTDP-4-oxo-6-deoxy-D-glucose <=> dTDP-4-dehydro-beta-L-rhamnose (R06514, EC 5.1.3.13). Catalysed by dTDP-4-dehydrorhamnose 3,5-epimerase: PSCI_1938, rfbC_2 (PSCI_3458).
4. dTDP-4-dehydro-beta-L-rhamnose => dTDP-L-rhamnose. dTDP-L-rhamnose + NADP+ <=> dTDP-4-dehydro-beta-L-rhamnose + NADPH + H+ (R02777, EC 1.1.1.133). Catalysed by dTDP-4-dehydrorhamnose reductase: PSCI_1937, PSCI_1152.

[Further reactions]
- D-Glucose 1-phosphate <=> D-Glucose 6-phosphate (R08639, EC 5.4.2.2). Catalysed by phosphoglucomutase: PSCI_4208; phosphomannomutase / phosphoglucomutase: PSCI_1587.
- 1D-myo-Inositol 3-phosphate => myo-Inositol. 1D-myo-Inositol 3-phosphate + H2O <=> myo-Inositol + Orthophosphate (R01187, EC 3.1.3.25). Catalysed by myo-inositol-1(or 4)-monophosphatase: PSCI_0571.
- myo-Inositol => 2,4,6/3,5-Pentahydroxycyclohexanone. myo-Inositol + NAD+ <=> 2,4,6/3,5-Pentahydroxycyclohexanone + NADH + H+ (R01183, EC 1.1.1.18). Catalysed by myo-inositol 2-dehydrogenase / D-chiro-inositol 1-dehydrogenase: iolG (PSCI_0432), PSCI_5140.
- D-Glucose => D-Glucose 6-phosphate. ATP + D-Glucose <=> ADP + D-Glucose 6-phosphate (R00299, EC 2.7.1.2). Catalysed by glucokinase: glk (PSCI_0680).

[Modules complete in this genome]
- dTDP-L-Rha biosynthesis, Glc-1P => dTDP-L-Rha (M00793)
